(S)-allantoin degradation in Tieghemostelium lacteum

Class: Nitrogen metabolism. Proteins placed by automatic annotation (unreviewed entries).

Sub-pathway: allantoate from (S)-allantoin
Step 1 of 1: allantoinase (EC 3.5.2.5). Genes: DLAC_00572 (A0A152AA35)
  (S)-allantoin + H2O = allantoate + H(+) [RHEA:17029]
